# Sesquiterpenoid and triterpenoid biosynthesis - Cupriavidus metallidurans
KEGG pathway rme00909
Organism: Cupriavidus metallidurans (Prokaryotes > Bacteria > Betaproteobacteria > Cupriavidus)
Projected from a reference pathway through KEGG orthologs, so not all of it need apply to this organism.
Class: Metabolism > Metabolism of terpenoids and polyketides

Reactions
- trans,trans-Farnesyl diphosphate => Presqualene diphosphate. 2 trans,trans-Farnesyl diphosphate <=> Diphosphate + Presqualene diphosphate (R00702, EC 2.5.1.21). Catalysed by farnesyl-diphosphate farnesyltransferase: Rmet_5617.
- Presqualene diphosphate => Squalene. Presqualene diphosphate + NADPH + H+ <=> Diphosphate + Squalene + NADP+ (R02872, EC 2.5.1.21). Catalysed by farnesyl-diphosphate farnesyltransferase: Rmet_5617.
- Squalene <=> Diploptene (R07322, EC 5.4.99.17). Catalysed by squalene-hopene/tetraprenyl-beta-curcumene cyclase: sqhC (Rmet_4148), shc (Rmet_4403).
- Squalene => Diplopterol. Squalene + H2O <=> Diplopterol (R07323, EC 4.2.1.129). Catalysed by squalene-hopene/tetraprenyl-beta-curcumene cyclase: sqhC, shc.
